Trehalose biosynthesis in Paractinoplanes abujensis

Class: Glycan biosynthesis. Proteins placed by automatic annotation (unreviewed entries).

Member: trehalose-phosphatase (EC 3.1.3.12). Genes: BKA14_006942 (A0A7W7CY28)
  alpha,alpha-trehalose 6-phosphate + H2O = alpha,alpha-trehalose + phosphate [RHEA:23420]
Other members. Genes: BKA14_008311 (A0A7W7D397)
